A KEGG organism pathway
Organism: Mannheimia varigena USDA-ARS-USMARC-1312 (Prokaryotes > Bacteria > other Gammaproteobacteria > Mannheimia)
Projected from a reference pathway through KEGG orthologs, so not all of it need apply to this organism.

Genes:
X874_8040: Endonuclease III [K10773; EC 3.2.2.-, 4.2.99.18]
X874_7930: Uracil-DNA glycosylase [K03648; EC 3.2.2.27]
X874_1210: A/G-specific adenine glycosylase [K03575; EC 3.2.2.31]
X874_17820: Formamidopyrimidine-DNA glycosylase [K10563; EC 3.2.2.23, 4.2.99.18]
X874_17150: DNA-3-methyladenine glycosylase I [K01246; EC 3.2.2.20]
X874_14910: Exodeoxyribonuclease III [K01142; EC 3.1.11.2]
X874_7890: endonuclease 4 [K01151; EC 3.1.21.2]
X874_11260: DNA polymerase I (POL I) [K02335; EC 2.7.7.7]
X874_11070: Single-stranded-DNA-specific exonuclease recJ [K07462; EC 3.1.-.-]
X874_5720: DNA ligase [K01972; EC 6.5.1.2]

The pathway described above: Base excision repair - Mannheimia varigena USDA-ARS-USMARC-1312
KEGG pathway mvg03410
Class: Genetic Information Processing > Replication and repair

Base excision repair (BER) is the predominant DNA damage repair pathway for the processing of small base lesions, derived from oxidation and alkylation damages. BER is normally defined as DNA repair initiated by lesion-specific DNA glycosylases and completed by either of the two sub-pathways: short-patch BER where only one nucleotide is replaced and long-patch BER where 2-13 nucleotides are replaced. Each sub-pathway of BER relies on the formation of protein complexes that assemble at the site of the DNA lesion and facilitate repair in a coordinated fashion. This process of complex formation appears to provide an increase in specificity and efficiency to the BER pathway, thereby facilitating the maintenance of genome integrity by preventing the accumulation of highly toxic repair intermediates.
